# Tryptophan metabolism - Plasmodium gaboni
KEGG pathway pgab00380
Organism: Plasmodium gaboni (Eukaryotes > Protists > Alveolates > Apicomplexans)
Projected from a reference pathway through KEGG orthologs, so not all of it need apply to this organism.
Only part of this genome's gene assignments is listed here.
Class: Metabolism > Amino acid metabolism

[Reactions]
- 2-Oxoadipate => Glutaryl-CoA. 2-Oxoadipate + CoA + NAD+ <=> Glutaryl-CoA + CO2 + NADH + H+ (R01933, EC 1.2.1.-). Catalysed by dihydrolipoyl dehydrogenase: PGSY75_0815900, PGSY75_1232200; 2-oxoglutarate dehydrogenase E2 component (dihydrolipoamide succinyltransferase): PGSY75_1320800.
- Acetoacetyl-CoA => Acetyl-CoA. 2 Acetyl-CoA <=> CoA + Acetoacetyl-CoA (R00238, EC 2.3.1.9). Catalysed by acetyl-CoA C-acetyltransferase: PGSY75_1450900.
